# Vesicle trafficking > post-Golgi trafficking > clathrin coated vesicle (CCV) machinery > CCV accessory factor activities > adaptor protein (ECA1/2)

Organism: Vanilla planifolia
Source: MapMan bin assignment (PLAZA 5.0)

Genes assigned to this bin (3):
- HPP92_023150
- HPP92_020433
- HPP92_011415

Identifier: 22.3.1.8.2
Parent bin: Vesicle trafficking > post-Golgi trafficking > clathrin coated vesicle (CCV) machinery > CCV accessory factor activities
